EMBL GEMs Microbacterium pygmaeum DSM 23142: Xylan Metabolism
Organism: Microbacterium pygmaeum DSM 23142
4 reactions and 2 genes.
The model file names no subsystems; reactions are grouped by the subsystem or pathway that their identifiers have in BiGG, VMH, KEGG or MetaCyc, so a group may be only a fragment of its pathway.

1. Alpha-glucuronidase, de-branching xylan (GLCURS1)
   H2O + Xylan (4 backbone units, 1 glcur side chain) ⇌ D-Glucuronate + Xylotetraose  (cytosol)

2. Exo-xylosidase (XYLOS1)
   3 H2O + Xylotetraose ⇌ 4 D-Xylose  (cytosol)
   Genes: WP_091487580.1 or WP_091493013.1

3. Exo-xylosidase (XYLOS2)
   2 H2O + Xylotriose ⇌ 3 D-Xylose  (cytosol)
   Genes: WP_091487580.1 or WP_091493013.1

4. Exo-xylosidase (XYLOS3)
   H2O + Xylobiose ⇌ 2 D-Xylose  (cytosol)
   Genes: WP_091487580.1 or WP_091493013.1

Genes: WP_091487580.1, WP_091493013.1